A KEGG organism pathway
Organism: Salisediminibacterium beveridgei (Prokaryotes > Bacteria > Bacilli > Salisediminibacterium)
Derived from the reference map by orthology, which does not show that the pathway is active here.

Genes:
  ddl (BBEV_1723): D-alanine--D-alanine ligase [K01921; EC 6.3.2.4]
  BBEV_2606: hypothetical protein [K01921; EC 6.3.2.4]
  alr (BBEV_2813): Alanine racemase [K01775; EC 5.1.1.1]
  murF-1 (BBEV_1722): UDP-N-acetylmuramoylalanyl-D-glutamyl-2,6-diaminopimelate--D-alanyl-D-alanine ligase [K01929; EC 6.3.2.10]
  murF-2 (BBEV_1916): UDP-N-acetylmuramoylalanyl-D-glutamyl-2,6-diaminopimelate--D-alanyl-D-alanyl ligase [K01929; EC 6.3.2.10]
  mraY (BBEV_1915): Phospho-N-acetylmuramoyl-pentapeptide-transferase [K01000; EC 2.7.8.13]
  murG (BBEV_1913): UDP-N-acetylglucosamine--N-acetylmuramyl-(pentapeptide) pyrophosphoryl-undecaprenol N-acetylglucosamine transferase [K02563; EC 2.4.1.227]
  yodJ (BBEV_3208): Putative carboxypeptidase yodJ [K07260; EC 3.4.17.14]
  vanW (BBEV_2139): Vancomycin B-type resistance protein VanW [K18346]

The pathway described above: Vancomycin resistance - Salisediminibacterium beveridgei
KEGG pathway bbev01502
Class: Human Diseases > Drug resistance: antimicrobial
